Pathway: Cadherin signaling - Pleuronectes platessa (European plaice)
KEGG pathway pplt04519
Organism: Pleuronectes platessa (European plaice) (Eukaryotes > Animals > Fishes > other Teleostei)
Projected from a reference pathway through KEGG orthologs, so not all of it need apply to this organism.

## Interactions and regulation (reference wiring, genes placed by orthology)
Key: -> activation, -| inhibition, => induced expression, =| repressed expression, --- binding, -+- dissociation, ..> indirect effect, -/- lost interaction, ... state change.
the complex of wasf1 + abi2b/128455856 [ABI2] + brk1 + nckap1l/nckap1 + cyfip2/cyfip1 -> arpc5b group (arpc5b, arpc4, arpc3, arpc1b, arpc1a, arpc2, 128454973 [ARPC5], 128425712 [ARPC4], zgc:86896, 128453290 [ACTR2])
wnt16 group (wnt16, wnt4b, wnt4, wnt1, wnt3, wnt3a, wnt5b, wnt5a, wnt6b, wnt7ba, wnt7ab, wnt7bb, wnt7aa, wnt10b, wnt10a, wnt11, wnt9a, wnt9b, 128442329 [WNT2], 128447910 [WNT2]) -> the complex of lrp6/lrp5 + fzd10 group (fzd10, fzd9b, fzd2, fzd8a, fzd5, fzd3b, fzd3a, fzd4, fzd6, 128454724 [FZD5_8])
the complex of lrp6/lrp5 + fzd10 group -> dvl1a
dvl1a -| the complex of gsk3ba + axin1 group (axin1, axin2, 128436820 [AXIN1], 128437145 [AXIN2]) + apc/apc2
cdh2 group (cdh2, cdh4, cdh7a, cdh11, cdh15, cdh16, cdh17, cdh23, cdh1, 128441773 [CDH4], 128425681 [CDH12], 128425701 [CDH20]) -+- ctnnd1 group (ctnnd1, ctnnd2a, ctnnd2b, 128445745 [CTNND1]); ctnnb1/128461635 [CTNNB1]
ctnnd1 group -| 128442000 [RHOA]/128442343 [RHOA]
128442000 [RHOA]/128442343 [RHOA] -> rock1/rock2a/128460277 [ROCK2]
rock1/rock2a/128460277 [ROCK2] -> ikbkb group (ikbkb, ikbkg, 128427368 [IKBKA], 128453181 [IKBKA]) (indirect effect)
ikbkb group -> nfkbiab/128460010 [NFKBIA] (phosphorylation)
nfkbiab/128460010 [NFKBIA] -+- the complex of 128445846 [NFKB1] + rela
ctnnb1/128461635 [CTNNB1] -> ctnnb1/128461635 [CTNNB1] (indirect effect)
ctnnb1/128461635 [CTNNB1] -+- ctnna2/ctnna1
ctnnb1/128461635 [CTNNB1] -> the complex of lef1 group (lef1, tcf7, tcf7l2, tcf7l1a, tcf7l1b, 128429971 [TCF7]) + ep300a group (ep300a, crebbpa, crebbpb, ep300b)
ctnna2/ctnna1 -| ikbkb group
gsk3ba -| ctnnb1/128461635 [CTNNB1] (phosphorylation)
128445521 [PCDHGC]/128446312 [PCDHGC] -| ptk2bb/128430878 [PTK2B]; ptk2aa/128450035 [PTK2]
ptk2bb/128430878 [PTK2B] -| rac2/rac3a/128427331 [RAC3]
ptk2bb/128430878 [PTK2B] -| gsk3ba (phosphorylation)
rac2/rac3a/128427331 [RAC3] -> wasf1
128445521 [PCDHGC]/128446312 [PCDHGC] -> axin1 group (indirect effect)
axin1 group -> the complex of gsk3ba + apc/apc2 + csnk1a1
128445521 [PCDHGC]/128446312 [PCDHGC] -| ctnnb1/128461635 [CTNNB1]
ppp1r1b/128426756 [PPP1R1B] -| ppp1cab group (ppp1cab, ppp1cc, ppp1caa, 128429780 [PPP1C], 128450937 [PPP1C], 128459944 [PPP1C])
cdh2 group --- ctnnb1/128461635 [CTNNB1]; jupa/jupb; ctnnd1 group
cdh2 group -> egfra/erbb2/128425749 [EGFR]; fgfr1b/fgfr1a; met; flt4/kdr; igf1ra/128444947 [IGF1R]; pdgfra/pdgfrb
ctnnd1 group -> arhgap35a/arhgap35b
arhgap35a/arhgap35b -| 128442000 [RHOA]/128442343 [RHOA]
jupa/jupb --- ctnna2/ctnna1
ctnna2/ctnna1 --- ajuba/wtip/limd1a; afdna group (afdna, lima1a, actn1, 128450703 [AF6], 128447422 [LIMA1], 128453226 [VCL], 128439797 [ACTN1_4])
ctnna2/ctnna1 -> the complex of wwc1 + nf2a/nf2b
ajuba/wtip/limd1a -> the complex of tead1b group (tead1b, tead3a, tead1a, tead3b, 128444686 [TEAD]) + 128456883 [YAP1] (indirect effect)
ajuba/wtip/limd1a -| the complex of lats2/lats1 + mob1a/128462342 [MOB1]
the complex of lats2/lats1 + mob1a/128462342 [MOB1] -| the complex of tead1b group + 128456883 [YAP1] (phosphorylation)
ctnnb1/128461635 [CTNNB1] --- ctnna2/ctnna1
wwc1 -> the complex of lats2/lats1 + mob1a/128462342 [MOB1]
nf2a/nf2b -> the complex of sav1 + stk3
the complex of sav1 + stk3 -> lats2/lats1 (phosphorylation)
pcdh7b group (pcdh7b, pcdh7a, pcdh20, pcdh11, pcdh20l, pcdh1a, 128445766 [PCDHD1], 128445811 [PCDHD1]) -| ppp1cab group; ctnnb1/128461635 [CTNNB1]
pcdh10a group (pcdh10a, pcdh18a, pcdh17, pcdh10b, pcdh12, pcdh18b, pcdh19, pcdh8.2, pcdh8.1, si:ch73-233f7.1, 128454705 [PCDH12_17_18], 128456153 [PCDH12_17_18], 128457059 [PCDH12_17_18]) -> the complex of gsk3ba + apc/apc2 + csnk1a1 (indirect effect)
pcdh10a group -> taok3b group (taok3b, taok2b, taok3a, taok1a, taok1b, taok2a)
pcdh10a group --- cdh2/cdh11
mapk11 group (mapk11, mapk12b, mapk13, mapk14a, mapk12a, mapk14b, zgc:171775) -> the complex of cdh2 + pcdh10a group + taok3b group
egfra/erbb2/128425749 [EGFR] -> rras2 group (rras2, mrasa, kras, 128444184 [HRAS], zgc:55558) (indirect effect)
rras2 group -> raf1a
raf1a -> map2k1/map2k2a (phosphorylation)
map2k1/map2k2a -> mapk1/mapk3 (phosphorylation)
pcdh10a group --- cdh2; the complex of wasf1 + abi2b/128455856 [ABI2] + brk1 + nckap1l/nckap1 + cyfip2/cyfip1
the complex of wasf1 + abi2b/128455856 [ABI2] + brk1 + nckap1l/nckap1 + cyfip2/cyfip1 -> arpc5b group
pcdh10a group --- gabra5 group (gabra5, gabra6a, gabra4, gabra2a, gabra3, gabra6b, gabra1, gabrb2a, gabrb3, gabrb1, gabrd, gabrg1, gabrg2, gabrp, gabrzb, gabrb4, 128445994 [GABRA], 128431237 [GABRB], 128456979 [GABRB], 128448108 [GABRG])
erbin -| shoc2
shoc2 -> rras2 group
128455598 [PKP1] -| the complex of ywhae1 group (ywhae1, ywhag2, ywhag1, 128457234 [YWHAE]) + 128456883 [YAP1]
pkp2 -> 128456883 [YAP1] (indirect effect)
pcdh15a/128427254 [PCDH15] --- cdh23
cdh23 --- ush1c/ush1gb/ush1ga
ush1c/ush1gb/ush1ga --- myo1hb group (myo1hb, myo1d, myo1ha, myo1ea, myo1f, myo1eb, myo1b, myo1ca, myo1g, myo7aa, myo7ab, 128439796 [MYO1])
cdh23 --- pcdh15a/128427254 [PCDH15]
pcdh15a/128427254 [PCDH15] --- the complex of lhfpl2a group (lhfpl2a, lhfpl3, lhfpl4b, lhfpl5b, lhfpl4a, lhfpl5a, 128438018 [LHFPL], 128440061 [LHFPL], 128442786 [LHFPL], 128444720 [LHFPL]) + tmie + tmc2a group (tmc2a, tmc5, tmc6b, tmc8, tmc2b, tmc1, tmc4, 128436558 [TMC], 128439206 [TMC], 128458023 [TMC]) + cib2/128445538 [CIB2]
wnt16 group -> the complex of lrp6/lrp5 + fzd10 group
the complex of lrp6/lrp5 + fzd10 group -> ctnnb1/128461635 [CTNNB1] (indirect effect)
ctnnb1/128461635 [CTNNB1] -> the complex of lef1 group + ep300a group
the complex of dsg2.1/128453989 [DSG2] + dsc2l --- the complex of pkp3a group (pkp3a, pkp2, 128442514 [PKP3], 128455598 [PKP1]) + 128453987 [DSP] + jupa/jupb
the complex of dsg2.1/128453989 [DSG2] + dsc2l -> gja1b; scn3b group (scn3b, scn1ba, scn1bb, scn2b, scn4bb, si:ch211-225p5.8, 128440243 [SCN4B]) (indirect effect)
the complex of pkp3a group + 128453987 [DSP] + jupa/jupb --- krt18a.1 group (krt18a.1, krt8, desma, 128424789 [KRT2], 128431143 [KRT2], 128441737 [KRT2], 128441738 [KRT2], si:dkey-222n6.2, 128454813 [KRT2], si:dkey-222f2.1, 128458575 [KRT2], 128431199 [DES])
jupa/jupb -| ctnnb1/128461635 [CTNNB1]
dchs2 --- 128445644 [FAT4]
128445644 [FAT4] --- amotl2a/128454873 [AMOTL]; the complex of 128430272 [MPDZ]/si:dkey-92j12.5 + pals1a/pals1b; rerea/rereb
celsr3/celsr2/celsr1a --- the complex of celsr3/celsr2/celsr1a + 128431046 [VANGL]/128454280 [VANGL]
fat1a group (fat1a, fat3a, fat2, 128457020 [FAT1_3]) --- rerea/rereb; abi2b group (abi2b, nckap1l, nckap1, cyfip2, cyfip1, brk1, wasf1, 128455856 [ABI2]); enah/vaspb
128431046 [VANGL]/128454280 [VANGL] -> prickle2b group (prickle2b, prickle1b, prickle3, prickle1a, 128442162 [PRICKLE])
wnt5b/wnt5a/wnt11 -> the complex of celsr3/celsr2/celsr1a + fzd10 group
the complex of celsr3/celsr2/celsr1a + fzd10 group -> the complex of dvl1a + ankrd6a/ankrd6b
the complex of dvl1a + ankrd6a/ankrd6b -> daam2/daam1a/128460015 [DAAM]
the complex of dvl1a + ankrd6a/ankrd6b -> rac2/rac3a/128427331 [RAC3] (indirect effect)
daam2/daam1a/128460015 [DAAM] -+- 128442000 [RHOA]/128442343 [RHOA]
128442000 [RHOA]/128442343 [RHOA] -> mapk10 group (mapk10, mapk8b, mapk9, mapk8a) (indirect effect)
rac2/rac3a/128427331 [RAC3] -> mapk10 group (indirect effect)

## Genes
128442329: protein Wnt-2b-A [K00182]
128447910: protein Wnt-2b-A [K00182]
wnt3 (128426864): wingless-type MMTV integration site family, member 3 [K00312]
wnt3a (128454527): wingless-type MMTV integration site family, member 3 [K00312]
wnt4b (128449541): wingless-type MMTV integration site family, member 4 [K00408]
wnt4 (128462313): wingless-type MMTV integration site family, member 4 [K00408]
wnt5b (128428540): wingless-type MMTV integration site family, member 5 [K00444]
wnt5a (128442964): wingless-type MMTV integration site family, member 5 [K00444]
wnt6b (128455955): wingless-type MMTV integration site family, member 6 [K00445]
wnt7ba (128428708): wingless-type MMTV integration site family, member 7 [K00572]
wnt7ab (128442820): wingless-type MMTV integration site family, member 7 [K00572]
wnt7bb (128444687): wingless-type MMTV integration site family, member 7 [K00572]
wnt7aa (128456366): wingless-type MMTV integration site family, member 7 [K00572]
wnt9a (128454936): wingless-type MMTV integration site family, member 9 [K01064]
wnt9b (128458666): wingless-type MMTV integration site family, member 9 [K01064]
wnt10b (128442685): wingless-type MMTV integration site family, member 10 [K01357]
wnt10a (128455905): wingless-type MMTV integration site family, member 10 [K01357]
wnt11 (128456976): wingless-type MMTV integration site family, member 11 [K01384]
wnt16 (128429228): wingless-type MMTV integration site family, member 16 [K01558]
apc (128424649): adenomatosis polyposis coli protein [K02085]
apc2 (128448753): adenomatosis polyposis coli protein [K02085]
ctnnb1 (128449497): catenin beta 1 [K02105]
128461635: catenin beta 1 [K02105]
128436820: axin 1 [K02157]
axin1 (128459219): axin 1 [K02157]
fzd2 (128458916): frizzled 2 [K02235]
fzd3b (128444507): frizzled 3 [K02329]
fzd3a (128459822): frizzled 3 [K02329]
dvl1a (128443051): segment polarity protein dishevelled homolog DVL-1 [K02353]
fzd4 (128440336): frizzled 4 [K02354]
fzd8a (128425660): frizzled 5/8 [K02375]
128454724: frizzled 5/8 [K02375]
fzd5 (128455906): frizzled 5/8 [K02375]
fzd6 (128448814): frizzled 6 [K02376]
128445846: nuclear factor NF-kappa-B p105 subunit [K02580]
128429971: transcription factor 7 [K02620]
tcf7 (128457663): transcription factor 7 [K02620]
128444184: GTPase HRas [K02833]
fzd10 (128438973): frizzled 9/10 [K02842]
fzd9b (128440103): frizzled 9/10 [K02842]
lrp6 (128428517): low density lipoprotein receptor-related protein 5/6 [K03068]
lrp5 (128445150): low density lipoprotein receptor-related protein 5/6 [K03068]
gsk3ba (128456445): glycogen synthase kinase-3 beta isoform X1 [K03083; EC 2.7.11.26]
wnt1 (128442614): wingless-type MMTV integration site family, member 1 [K03209]
128425749: melanoma receptor tyrosine-protein kinase [K04361; EC 2.7.10.1]
egfra (128454072): epidermal growth factor receptor [K04361; EC 2.7.10.1]
fgfr1b (128424600): fibroblast growth factor receptor 1b [K04362; EC 2.7.10.1]
fgfr1a (128438326): fibroblast growth factor receptor 1-A isoform X1 [K04362; EC 2.7.10.1]
pdgfra (128448052): platelet-derived growth factor receptor alpha [K04363; EC 2.7.10.1]
raf1a (128441791): raf-1 proto-oncogene, serine/threonine kinase a isoform X1 [K04366; EC 2.7.11.1]
map2k1 (128443868): dual specificity mitogen-activated protein kinase kinase 1 [K04368; EC 2.7.12.2]
map2k2a (128447654): dual specificity mitogen-activated protein kinase kinase 2a [K04369; EC 2.7.12.2]
mapk1 (128437762): mitogen-activated protein kinase 1 [K04371; EC 2.7.11.24]
mapk3 (128458011): mitogen-activated protein kinase 3 [K04371; EC 2.7.11.24]
128437145: axin 2 [K04385]
axin2 (128458257): axin 2 [K04385]
128443036: cell division control protein 42 [K04393]
cdc42l (128449542): cell division control protein 42 [K04393]
cdc42 (128453089): cell division control protein 42 [K04393]
128462038: cell division control protein 42 [K04393]
stk3 (128461655): serine/threonine kinase 3 [K04412]
taok3b (128425353): serine/threonine-protein kinase TAO3 isoform X1 [K04429; EC 2.7.11.1]
taok2b (128426375): LOW QUALITY PROTEIN: serine/threonine-protein kinase TAO2 [K04429; EC 2.7.11.1]
taok3a (128438405): serine/threonine-protein kinase TAO3 isoform X1 [K04429; EC 2.7.11.1]
taok1a (128439994): serine/threonine-protein kinase TAO1-B [K04429; EC 2.7.11.1]
taok1b (128456747): serine/threonine-protein kinase TAO1 isoform X1 [K04429; EC 2.7.11.1]
taok2a (128457993): serine/threonine-protein kinase TAO2 [K04429; EC 2.7.11.1]
mapk10 (128424718): mitogen-activated protein kinase 10 isoform X1 [K04440; EC 2.7.11.24]
mapk8b (128426450): mitogen-activated protein kinase 8 isoform X1 [K04440; EC 2.7.11.24]
mapk9 (128446014): mitogen-activated protein kinase 9 isoform X1 [K04440; EC 2.7.11.24]
mapk8a (128453376): mitogen-activated protein kinase 8 isoform X1 [K04440; EC 2.7.11.24]
mapk11 (128428589): mitogen-activated protein kinase 11 [K04441; EC 2.7.11.24]
mapk12b (128428590): mitogen-activated protein kinase 12b [K04441; EC 2.7.11.24]
zgc:171775 (128441739): STKc_p38 domain-containing protein [K04441; EC 2.7.11.24]
mapk13 (128442739): mitogen-activated protein kinase 13 [K04441; EC 2.7.11.24]
mapk14a (128442811): mitogen-activated protein kinase 14A isoform X1 [K04441; EC 2.7.11.24]
mapk12a (128445113): mitogen-activated protein kinase 12 [K04441; EC 2.7.11.24]
mapk14b (128453937): mitogen-activated protein kinase 14B isoform X1 [K04441; EC 2.7.11.24]
128427368: inhibitor of nuclear factor kappa-B kinase subunit alpha [K04467; EC 2.7.11.10]
128453181: inhibitor of nuclear factor kappa-B kinase subunit alpha [K04467; EC 2.7.11.10]
tcf7l1a (128425127): transcription factor 7-like 1 [K04490]
tcf7l1b (128437962): transcription factor 7-like 1 [K04490]
tcf7l2 (128426520): transcription factor 7-like 2 [K04491]
lef1 (128437276): lymphoid enhancer-binding factor 1 [K04492]
ep300a (128426401): histone acetyltransferase p300 isoform X1 [K04498; EC 2.3.1.48]
crebbpa (128436830): histone lysine acetyltransferase CREBBP [K04498; EC 2.3.1.48]
crebbpb (128458196): CREB binding protein b isoform X1 [K04498; EC 2.3.1.48]
ep300b (128458696): histone acetyltransferase p300 isoform X1 [K04498; EC 2.3.1.48]
psen1 (128451020): presenilin 1 [K04505; EC 3.4.23.-]
128431046: vang-like protein 1 [K04510]
128454280: vang-like protein 2 [K04510]
prickle2b (128424522): prickle [K04511]
prickle1b (128429136): prickle [K04511]
128442162: prickle [K04511]
prickle3 (128442988): prickle [K04511]
prickle1a (128444868): prickle [K04511]
daam2 (128450403): dishevelled associated activator of morphogenesis [K04512]
daam1a (128450891): dishevelled associated activator of morphogenesis [K04512]
128460015: dishevelled associated activator of morphogenesis [K04512]
128442000: rho-related GTP-binding protein RhoA-C [K04513]
128442343: rho-related GTP-binding protein RhoA-D [K04513]
rock1 (128455082): rho-associated protein kinase 1 isoform X1 [K04514; EC 2.7.11.39]
psen2 (128437483): presenilin 2 [K04522; EC 3.4.23.-]
celsr1a (128429040): cadherin EGF LAG seven-pass G-type receptor 1 [K04600]
celsr2 (128461729): cadherin EGF LAG seven-pass G-type receptor 2 [K04601]
celsr3 (128442613): cadherin EGF LAG seven-pass G-type receptor 3 [K04602]
nfkbiab (128450589): NF-kappa-B inhibitor alpha [K04734]
128460010: NF-kappa-B inhibitor alpha [K04734]
rela (128429778): transcription factor p65 [K04735]
scn1ba (128449129): voltage-gated sodium channel type I beta [K04845]
si:ch211-225p5.8 (128449130): voltage-gated sodium channel type I beta [K04845]
scn1bb (128461437): voltage-gated sodium channel type I beta [K04845]
scn2b (128439719): voltage-gated sodium channel type II beta [K04846]
scn3b (128440571): voltage-gated sodium channel type III beta [K04847]
128440243: voltage-gated sodium channel type IV beta [K04848]
scn4bb (128456557): voltage-gated sodium channel type IV beta [K04848]
erbb2 (128427358): receptor tyrosine-protein kinase erbB-2 isoform X1 [K05083; EC 2.7.10.1]
igf1ra (128444047): LOW QUALITY PROTEIN: insulin-like growth factor 1a receptor [K05087; EC 2.7.10.1]
128444947: insulin-like growth factor 1 receptor isoform X1 [K05087; EC 2.7.10.1]
pdgfrb (128445395): platelet-derived growth factor receptor beta [K05089; EC 2.7.10.1]
flt4 (128445670): vascular endothelial growth factor receptor 3 [K05097; EC 2.7.10.1]
kdr (128448335): vascular endothelial growth factor receptor 2 isoform X1 [K05098; EC 2.7.10.1]
met (128444037): hepatocyte growth factor receptor isoform X1 [K05099; EC 2.7.10.1]
ryk (128448067): tyrosine-protein kinase RYK isoform X1 [K05128; EC 2.7.10.1]
gabra5 (128431239): gamma-aminobutyric acid receptor subunit alpha [K05175]
gabra6a (128445795): gamma-aminobutyric acid receptor subunit alpha [K05175]
gabra4 (128445985): gamma-aminobutyric acid receptor subunit alpha [K05175]
128445994: gamma-aminobutyric acid receptor subunit alpha [K05175]
gabra2a (128450798): gamma-aminobutyric acid receptor subunit alpha [K05175]
gabra3 (128456992): gamma-aminobutyric acid receptor subunit alpha [K05175]
gabra6b (128457012): gamma-aminobutyric acid receptor subunit alpha [K05175]
gabra1 (128457028): gamma-aminobutyric acid receptor subunit alpha [K05175]
128431237: gamma-aminobutyric acid receptor subunit beta [K05181]
gabrb2a (128445794): gamma-aminobutyric acid receptor subunit beta [K05181]
gabrb3 (128448660): gamma-aminobutyric acid receptor subunit beta [K05181]
gabrb1 (128450804): gamma-aminobutyric acid receptor subunit beta [K05181]
128456979: gamma-aminobutyric acid receptor subunit beta [K05181]
gabrd (128443100): gamma-aminobutyric acid receptor subunit delta [K05184]
128448108: gamma-aminobutyric acid receptor subunit gamma [K05186]
gabrg1 (128450850): gamma-aminobutyric acid receptor subunit gamma [K05186]
gabrg2 (128456998): gamma-aminobutyric acid receptor subunit gamma [K05186]
gabrp (128446091): gamma-aminobutyric acid receptor subunit pi [K05189]
gabrzb (128453812): gamma-aminobutyric acid receptor subunit pi [K05189]
gabrb4 (128457637): gamma-aminobutyric acid receptor subunit theta [K05192]
rerea (128442217): arginine-glutamic acid dipeptide repeats protein [K05628]
rereb (128451050): arginine-glutamic acid dipeptide repeats protein [K05628]
cdh1 (128453345): cadherin-1 [K05689]
ctnnd1 (128431465): catenin (cadherin-associated protein), delta 1 [K05690]
128445745: catenin (cadherin-associated protein), delta 1 [K05690]
ctnna2 (128437438): catenin alpha [K05691]
ctnna1 (128445479): catenin alpha [K05691]
128439797: actinin alpha 1/4 [K05699]
actn1 (128450599): actinin alpha 1/4 [K05699]
128453226: vinculin [K05700]
128450703: afadin [K05702]
afdna (128460145): afadin [K05702]
128450035: focal adhesion kinase 1 isoform X1 [K05725; EC 2.7.10.2]
ptk2aa (128461207): protein tyrosine kinase 2aa isoform X1 [K05725; EC 2.7.10.2]
arhgap35a (128439948): glucocorticoid receptor DNA-binding factor 1 [K05732]
arhgap35b (128456639): glucocorticoid receptor DNA-binding factor 1 [K05732]
enah (128459890): enabled [K05746]
cyfip2 (128446054): cytoplasmic FMR1 interacting protein [K05749]
cyfip1 (128447583): cytoplasmic FMR1 interacting protein [K05749]
nckap1l (128447772): NCK-associated protein 1 [K05750]
nckap1 (128453283): NCK-associated protein 1 [K05750]
abi2b (128430892): abl interactor 2 [K05751]
128455856: abl interactor 2 [K05751]
brk1 (128455982): chromosome 3 open reading frame 10 [K05752]
wasf1 (128460188): WAS protein family, member 1 [K05753]
arpc5b (128447997): actin related protein 2/3 complex, subunit 5 [K05754]
128454973: actin related protein 2/3 complex, subunit 5 [K05754]
128425712: actin related protein 2/3 complex, subunit 4 [K05755]
arpc4 (128448143): actin related protein 2/3 complex, subunit 4 [K05755]
arpc3 (128424865): actin related protein 2/3 complex, subunit 3 [K05756]
arpc1b (128437171): actin related protein 2/3 complex, subunit 1A/1B [K05757]
arpc1a (128437240): actin related protein 2/3 complex, subunit 1A/1B [K05757]
zgc:86896 (128459020): actin related protein 2/3 complex, subunit 1A/1B [K05757]
arpc2 (128431147): actin related protein 2/3 complex, subunit 2 [K05758]
128430878: protein-tyrosine kinase 2-beta isoform X1 [K05871; EC 2.7.10.2]
ptk2bb (128460416): protein tyrosine kinase 2 beta, b isoform X1 [K05871; EC 2.7.10.2]
pals1a (128450581): MAGUK p55 subfamily member 5 [K06091]
pals1b (128460033): MAGUK p55 subfamily member 5 [K06091]
128430272: multiple PDZ domain protein [K06095]
si:dkey-92j12.5 (128437001): multiple PDZ domain protein [K06095]
amotl2a (128448528): angiomotin like [K06104]
128454873: angiomotin like [K06104]
psenen (128449343): presenilin enhancer 2 [K06170]
ncstn (128454254): nicastrin [K06171]
aph1b (128442951): gamma-secretase subunit APH-1 [K06172]
ppp1cab (128426510): protein phosphatase 1, catalytic subunit, alpha isozyme b [K06269; EC 3.1.3.16]
128429780: serine/threonine-protein phosphatase PP1-beta catalytic subunit [K06269; EC 3.1.3.16]
ppp1cc (128437910): serine/threonine-protein phosphatase PP1-gamma catalytic subunit A [K06269; EC 3.1.3.16]
128450937: serine/threonine-protein phosphatase PP1-beta catalytic subunit [K06269; EC 3.1.3.16]
ppp1caa (128459080): protein phosphatase 1, catalytic subunit, alpha isozyme a [K06269; EC 3.1.3.16]
128459944: serine/threonine-protein phosphatase PP1-beta catalytic subunit [K06269; EC 3.1.3.16]
vaspb (128440780): vasodilator-stimulated phosphoprotein [K06274]
ywhae1 (128439985): 14-3-3 protein epsilon [K06630]
128457234: 14-3-3 protein epsilon [K06630]
mob1a (128438023): MOB kinase activator 1 [K06685]
128462342: MOB kinase activator 1 [K06685]
adam10a (128441620): disintegrin and metalloproteinase domain-containing protein 10 [K06704; EC 3.4.24.81]
128444987: disintegrin and metalloproteinase domain-containing protein 10 [K06704; EC 3.4.24.81]
si:ch1073-396h14.1 (128448180): disintegrin and metalloproteinase domain-containing protein 10 isoform X1 [K06704; EC 3.4.24.81]
cdh2 (128453991): cadherin 2, type 1, N-cadherin [K06736]
cdh4 (128424805): cadherin 4, type 1, R-cadherin [K06797]
128441773: cadherin 4, type 1, R-cadherin [K06797]
cdh7a (128425730): cadherin 7, type 2 [K06799]
cdh11 (128453512): cadherin 11, type 2, OB-cadherin [K06803]
128425681: LOW QUALITY PROTEIN: cadherin-12-like [K06804]
128425701: cadherin 20, type 2 [K06807]
cdh15 (128441484): cadherin 15, M-cadherin [K06809]
cdh16 (128443128): cadherin 16, KSP-cadherin [K06810]
cdh17 (128449997): cadherin 17, LI cadherin [K06811]
cdh23 (128453094): cadherin 23 [K06813]
ikbkb (128437788): inhibitor of nuclear factor kappa-B kinase subunit beta [K07209; EC 2.7.11.10]
ikbkg (128443156): inhibitor of nuclear factor kappa-B kinase subunit gamma [K07210]
gja1b (128460462): gap junction alpha-1 protein [K07372]
dsg2.1 (128447705): desmoglein 2 [K07597]
128453989: desmoglein 2 [K07597]
dsc2l (128453992): desmocollin 2 [K07601]
krt18a.1 (128442267): keratin, type I cytoskeletal 18 [K07604]
128424789: type II keratin, basic [K07605]
128431143: type II keratin, basic [K07605]
128441737: type II keratin, basic [K07605]
128441738: type II keratin, basic [K07605]
krt8 (128442201): type II keratin, basic [K07605]
si:dkey-222n6.2 (128442763): type II keratin, basic [K07605]
128454813: type II keratin, basic [K07605]
si:dkey-222f2.1 (128455083): type II keratin, basic [K07605]
128458575: type II keratin, basic [K07605]
128431199: desmin [K07610]
desma (128455887): desmin [K07610]
kras (128443999): GTPase KRas [K07827]
zgc:55558 (128458322): GTPase KRas [K07827]
rras2 (128437858): Ras-related protein R-Ras2 [K07830]
mrasa (128455752): Ras-related protein M-Ras [K07831]
rac2 (128436684): Ras-related C3 botulinum toxin substrate 2 [K07860]
128427331: Ras-related C3 botulinum toxin substrate 3 [K07861]
rac3a (128457989): Ras-related C3 botulinum toxin substrate 3 [K07861]
lats2 (128455632): serine/threonine-protein kinase LATS2 [K08791; EC 2.7.11.1]
lats1 (128459762): serine/threonine-protein kinase LATS1 [K08791; EC 2.7.11.1]
csnk1a1 (128446453): casein kinase I isoform X1 [K08957; EC 2.7.11.1]
tead1b (128437752): transcriptional enhancer factor [K09448]
tead3a (128441946): transcriptional enhancer factor [K09448]
tead1a (128444605): transcriptional enhancer factor [K09448]
128444686: transcriptional enhancer factor [K09448]
tead3b (128454753): transcriptional enhancer factor [K09448]
jupa (128436893): junction plakoglobin [K10056]
jupb (128459312): junction plakoglobin [K10056]
myo1hb (128425022): myosin I [K10356]
myo1d (128426487): myosin I [K10356]
myo1ha (128438678): myosin I [K10356]
128439796: myosin I [K10356]
myo1ea (128443918): myosin I [K10356]
myo1f (128447957): myosin I [K10356]
myo1eb (128449584): myosin I [K10356]
myo1b (128456476): myosin I [K10356]
myo1ca (128456641): myosin I [K10356]
myo1g (128461730): myosin I [K10356]
myo7aa (128439933): myosin VIIa [K10359]
myo7ab (128456972): myosin VIIa [K10359]
128453987: desmoplakin [K10381]
128455598: plakophilin-1 [K10387]
pkp2 (128428647): plakophilin 2 [K12642]
erbin (128462372): erbb2-interacting protein [K12796]
128426756: protein phosphatase 1 regulatory subunit 1B [K15494]
ppp1r1b (128458530): protein phosphatase 1 regulatory subunit 1B [K15494]
ywhag2 (128439955): 14-3-3 protein gamma/eta [K16198]
ywhag1 (128457567): 14-3-3 protein gamma/eta [K16198]
128445521: protocadherin gamma-C5 isoform X1 [K16497]
128446312: protocadherin gamma-C5-like [K16497]
pcdh7b (128436300): protocadherin delta 1 [K16498]
pcdh7a (128437384): protocadherin delta 1 [K16498]
pcdh20 (128438468): protocadherin delta 1 [K16498]
128445766: protocadherin delta 1 [K16498]
128445811: protocadherin delta 1 [K16498]
pcdh11 (128446199): protocadherin delta 1 [K16498]
pcdh20l (128446280): protocadherin delta 1 [K16498]
pcdh1a (128457126): protocadherin delta 1 [K16498]
pcdh10a (128436835): protocadherin 12/17/18, delta 2 [K16499]
pcdh18a (128437393): protocadherin 12/17/18, delta 2 [K16499]
pcdh17 (128440436): protocadherin 12/17/18, delta 2 [K16499]
si:ch73-233f7.1 (128446027): protocadherin 12/17/18, delta 2 [K16499]
pcdh10b (128446072): protocadherin 12/17/18, delta 2 [K16499]
pcdh12 (128446074): protocadherin 12/17/18, delta 2 [K16499]
pcdh18b (128446253): protocadherin 12/17/18, delta 2 [K16499]
pcdh19 (128446475): protocadherin 12/17/18, delta 2 [K16499, K28837]
128454705: protocadherin 12/17/18, delta 2 [K16499]
pcdh8.2 (128456113): protocadherin 12/17/18, delta 2 [K16499]
128456153: protocadherin 12/17/18, delta 2 [K16499]
pcdh8.1 (128456245): protocadherin 12/17/18, delta 2 [K16499]
128457059: protocadherin 12/17/18, delta 2 [K16499]
128427254: protocadherin-15 [K16500]
pcdh15a (128453454): protocadherin-15 [K16500]
fat1a (128436541): protocadherin Fat 1/3 [K16506]
fat3a (128440681): protocadherin Fat 1/3 [K16506]
fat2 (128445983): protocadherin Fat 1/3 [K16506]
128457020: protocadherin Fat 1/3 [K16506]
dchs2 (128429682): protocadherin-23 [K16507]
128445644: protocadherin Fat 4 [K16669]
ajuba (128429795): LIM domain-containing protein [K16682]
wtip (128437964): LIM domain-containing protein [K16682]
limd1a (128448847): LIM domain-containing protein [K16682]
nf2a (128438671): merlin [K16684]
nf2b (128456909): merlin [K16684]
wwc1 (128456818): protein KIBRA [K16685]
sav1 (128450610): scaffold protein salvador [K16686]
128456883: transcriptional coactivator YAP1 [K16687]
128453290: actin-related protein 2 [K17260]
rock2a (128450397): rho-associated protein kinase 2 isoform X1 [K17388; EC 2.7.11.39]
128460277: rho-associated protein kinase 2 [K17388; EC 2.7.11.39]
shoc2 (128434552): leucine-rich repeat protein SHOC2 [K19613]
ankrd6a (128450377): ankyrin repeat domain-containing protein 6 [K21435]
ankrd6b (128460440): ankyrin repeat domain-containing protein 6 [K21435]
ush1c (128444587): harmonin [K21877]
ush1gb (128426863): Usher syndrome type-1G protein [K21878]
ush1ga (128459288): Usher syndrome type-1G protein [K21878]
tmc2a (128424961): transmembrane channel-like protein [K21988]
128436558: transmembrane channel-like protein [K21988]
tmc5 (128436899): transmembrane channel-like protein [K21988]
tmc6b (128437524): transmembrane channel-like protein [K21988]
tmc8 (128437525): transmembrane channel-like protein [K21988]
tmc2b (128437978): transmembrane channel-like protein [K21988]
tmc1 (128438444): transmembrane channel-like protein [K21988]
128439206: transmembrane channel-like protein [K21988]
tmc4 (128449080): transmembrane channel-like protein [K21988]
128458023: transmembrane channel-like protein [K21988]
lima1a (128442420): LIM domain and actin-binding protein 1 [K23026]
128447422: LIM domain and actin-binding protein 1 [K23026]
ctnnd2a (128425635): catenin delta-2 [K23491]
ctnnd2b (128455070): catenin delta-2 [K23491]
cib2 (128444556): calcium and integrin-binding protein 2 [K23837]
128445538: calcium and integrin-binding protein 2 [K23837]
lhfpl2a (128425205): LHFPL tetraspan subfamily member protein [K23893]
lhfpl3 (128428878): LHFPL tetraspan subfamily member protein [K23893]
128438018: LHFPL tetraspan subfamily member protein [K23893]
128440061: LHFPL tetraspan subfamily member protein [K23893]
lhfpl4b (128441806): LHFPL tetraspan subfamily member protein [K23893]
lhfpl5b (128442007): LHFPL tetraspan subfamily member protein [K23893]
128442786: LHFPL tetraspan subfamily member protein [K23893]
128444720: LHFPL tetraspan subfamily member protein [K23893]
lhfpl4a (128447002): LHFPL tetraspan subfamily member protein [K23893]
lhfpl5a (128456182): LHFPL tetraspan subfamily member protein [K23893]
tmie (128453982): transmembrane inner ear expressed protein [K23907]
128442514: plakophilin 3 [K28841]
pkp3a (128444431): plakophilin 3 [K28841]
